A KEGG organism pathway
Organism: Frankliniella occidentalis (western flower thrips) (Eukaryotes > Animals > Insects > other Insecta)
The steps and any description are KEGG's general ones. This genome's genes are matched to them by orthology.

Reaction sequence 1 (genes listed for only part of it)
1) 5-Phospho-alpha-D-ribose 1-diphosphate + L-Glutamine => 5-Phosphoribosylamine. 5-Phosphoribosylamine + Diphosphate + L-Glutamate <=> L-Glutamine + 5-Phospho-alpha-D-ribose 1-diphosphate + H2O (R01072, EC 2.4.2.14). Catalysed by amidophosphoribosyltransferase: 113205887, 113214805.
2) 5-Phosphoribosylamine => 5'-Phosphoribosylglycinamide. ATP + 5-Phosphoribosylamine + Glycine <=> ADP + Orthophosphate + 5'-Phosphoribosylglycinamide (R04144, EC 6.3.4.13). Catalysed by phosphoribosylamine--glycine ligase / phosphoribosylglycinamide formyltransferase / phosphoribosylformylglycinamidine cyclo-ligase: Gart (113209951).
3) 5'-Phosphoribosylglycinamide => 5'-Phosphoribosyl-N-formylglycinamide. 10-Formyltetrahydrofolate + 5'-Phosphoribosylglycinamide <=> Tetrahydrofolate + 5'-Phosphoribosyl-N-formylglycinamide (R04325, EC 2.1.2.2). Catalysed by phosphoribosylamine--glycine ligase / phosphoribosylglycinamide formyltransferase / phosphoribosylformylglycinamidine cyclo-ligase: Gart.
4) 5'-Phosphoribosyl-N-formylglycinamide => 2-(Formamido)-N1-(5'-phosphoribosyl)acetamidine. ATP + 5'-Phosphoribosyl-N-formylglycinamide + L-Glutamine + H2O <=> ADP + Orthophosphate + 2-(Formamido)-N1-(5'-phosphoribosyl)acetamidine + L-Glutamate (R04463, EC 6.3.5.3). Catalysed by phosphoribosylformylglycinamidine synthase: Pfas (113202276).
5) 2-(Formamido)-N1-(5'-phosphoribosyl)acetamidine => Aminoimidazole ribotide. ATP + 2-(Formamido)-N1-(5'-phosphoribosyl)acetamidine <=> ADP + Orthophosphate + Aminoimidazole ribotide (R04208, EC 6.3.3.1). Catalysed by phosphoribosylamine--glycine ligase / phosphoribosylglycinamide formyltransferase / phosphoribosylformylglycinamidine cyclo-ligase: Gart.
6) Aminoimidazole ribotide => 5-Carboxyamino-1-(5-phospho-D-ribosyl)imidazole. Reaction R07404. No gene is listed for this step.
7) 5-Carboxyamino-1-(5-phospho-D-ribosyl)imidazole <=> 1-(5-Phospho-D-ribosyl)-5-amino-4-imidazolecarboxylate. Reaction R07405. No gene is listed for this step.
- Alternative to steps 6-7: Aminoimidazole ribotide <=> 1-(5-Phospho-D-ribosyl)-5-amino-4-imidazolecarboxylate. 1-(5-Phospho-D-ribosyl)-5-amino-4-imidazolecarboxylate <=> Aminoimidazole ribotide + CO2 (R04209, EC 4.1.1.21). Catalysed by phosphoribosylaminoimidazole carboxylase / phosphoribosylaminoimidazole-succinocarboxamide synthase: Paics (113205894).
8) 1-(5-Phospho-D-ribosyl)-5-amino-4-imidazolecarboxylate <=> 1-(5'-Phosphoribosyl)-5-amino-4-(N-succinocarboxamide)-imidazole. ATP + 1-(5-Phospho-D-ribosyl)-5-amino-4-imidazolecarboxylate + L-Aspartate <=> ADP + Orthophosphate + 1-(5'-Phosphoribosyl)-5-amino-4-(N-succinocarboxamide)-imidazole (R04591, EC 6.3.2.6). Catalysed by phosphoribosylaminoimidazole carboxylase / phosphoribosylaminoimidazole-succinocarboxamide synthase: Paics.
9) 1-(5'-Phosphoribosyl)-5-amino-4-(N-succinocarboxamide)-imidazole <=> 1-(5'-Phosphoribosyl)-5-amino-4-imidazolecarboxamide. 1-(5'-Phosphoribosyl)-5-amino-4-(N-succinocarboxamide)-imidazole <=> Fumarate + 1-(5'-Phosphoribosyl)-5-amino-4-imidazolecarboxamide (R04559, EC 4.3.2.2). Catalysed by adenylosuccinate lyase: Adsl (113216866).
10) 1-(5'-Phosphoribosyl)-5-amino-4-imidazolecarboxamide => 1-(5'-Phosphoribosyl)-5-formamido-4-imidazolecarboxamide. 10-Formyltetrahydrofolate + 1-(5'-Phosphoribosyl)-5-amino-4-imidazolecarboxamide <=> Tetrahydrofolate + 1-(5'-Phosphoribosyl)-5-formamido-4-imidazolecarboxamide (R04560, EC 2.1.2.3). Catalysed by phosphoribosylaminoimidazolecarboxamide formyltransferase / IMP cyclohydrolase: 113208865.
11) 1-(5'-Phosphoribosyl)-5-formamido-4-imidazolecarboxamide <=> IMP. IMP + H2O <=> 1-(5'-Phosphoribosyl)-5-formamido-4-imidazolecarboxamide (R01127, EC 3.5.4.10). Catalysed by phosphoribosylaminoimidazolecarboxamide formyltransferase / IMP cyclohydrolase: 113208865.

Reaction sequence 2
1) AMP => IMP. AMP + H2O <=> IMP + Ammonia (R00181, EC 3.5.4.6). Catalysed by AMP deaminase: 113204600.
2) IMP => Inosine. IMP + H2O <=> Inosine + Orthophosphate (R01126, EC 3.1.3.5). Catalysed by 5'-nucleotidase: 113213248, Nt5b (113213592); 5'-nucleotidase: 113214627, 113210959.
3) From the substrate of step 1: AMP => Adenosine. AMP + H2O <=> Adenosine + Orthophosphate (R00183, EC 3.1.3.5). Catalysed by 5'-nucleotidase: 113213248, Nt5b; 5'-nucleotidase: 113214627, 113210959.
4) Adenosine => Inosine. Adenosine + H2O <=> Inosine + Ammonia (R01560, EC 3.5.4.4). Catalysed by adenosine deaminase CECR1: 113209825.
5) Inosine <=> Hypoxanthine. Inosine + Orthophosphate <=> Hypoxanthine + alpha-D-Ribose 1-phosphate (R01863, EC 2.4.2.1). Catalysed by purine-nucleoside phosphorylase: 113207649.
6) Hypoxanthine => Xanthine. Hypoxanthine + NAD+ + H2O <=> Xanthine + NADH + H+ (R01768, EC 1.17.1.4). Catalysed by xanthine dehydrogenase/oxidase: 113208696, ry (113202160). Alternatively: Hypoxanthine + Oxygen + H2O <=> Xanthine + Hydrogen peroxide (R01769, EC 1.17.3.2). Catalysed by xanthine dehydrogenase/oxidase: 113208696, ry.
7) Xanthine => Urate. Xanthine + NAD+ + H2O <=> Urate + NADH + H+ (R02103, EC 1.17.1.4). Catalysed by xanthine dehydrogenase/oxidase: 113208696, ry. Alternatively: Xanthine + H2O + Oxygen <=> Urate + Hydrogen peroxide (R02107, EC 1.17.3.2). Catalysed by xanthine dehydrogenase/oxidase: 113208696, ry.

Reaction sequence 3
1) IMP => N6-(1,2-Dicarboxyethyl)-AMP. GTP + IMP + L-Aspartate <=> GDP + Orthophosphate + N6-(1,2-Dicarboxyethyl)-AMP (R01135, EC 6.3.4.4). Catalysed by adenylosuccinate synthase: 113205146, Adss (113203231).
2) N6-(1,2-Dicarboxyethyl)-AMP => AMP. N6-(1,2-Dicarboxyethyl)-AMP <=> Fumarate + AMP (R01083, EC 4.3.2.2). Catalysed by adenylosuccinate lyase: Adsl.
3) AMP <=> ADP. ATP + AMP <=> 2 ADP (R00127, EC 2.7.4.3). Catalysed by adenylate kinase: Ak2 (113214410), 113206801, 113202702; adenylate kinase: Ak6 (113215050). Alternatively: Nucleoside triphosphate + AMP <=> NDP + ADP (R00333, EC 2.7.4.10). Catalysed by nucleoside-triphosphate--adenylate kinase: Ak3 (113206560).
4) ADP <=> ATP. ATP + NDP <=> ADP + Nucleoside triphosphate (R00331, EC 2.7.4.6). Catalysed by nucleoside-diphosphate kinase: awd (113205484), nmdyn-D7 (113208152), nmdyn-D6 (113218404).

Reaction sequence 4
1) IMP => Xanthosine 5'-phosphate. IMP + NAD+ + H2O <=> Xanthosine 5'-phosphate + NADH + H+ (R01130, EC 1.1.1.205). Catalysed by IMP dehydrogenase: ras (113214682).
2) Xanthosine 5'-phosphate => GMP. ATP + Xanthosine 5'-phosphate + Ammonia <=> AMP + Diphosphate + GMP (R01230, EC 6.3.5.2). Catalysed by GMP synthase (glutamine-hydrolysing): bur (113207989). Alternatively: ATP + Xanthosine 5'-phosphate + L-Glutamine + H2O <=> AMP + Diphosphate + GMP + L-Glutamate (R01231, EC 6.3.5.2). Catalysed by GMP synthase (glutamine-hydrolysing): bur.
3) GMP <=> GDP. ATP + GMP <=> ADP + GDP (R00332, EC 2.7.4.8). Catalysed by guanylate kinase: 113207031.
4) GDP <=> GTP. ATP + GDP <=> ADP + GTP (R00330, EC 2.7.4.6). Catalysed by nucleoside-diphosphate kinase: awd, nmdyn-D7, nmdyn-D6.

Reaction sequence 5
1) GMP => Guanosine. GMP + H2O <=> Guanosine + Orthophosphate (R01227, EC 3.1.3.5). Catalysed by 5'-nucleotidase: 113213248, Nt5b; 5'-nucleotidase: 113214627, 113210959.
2) Guanosine <=> Guanine. Guanosine + Orthophosphate <=> Guanine + alpha-D-Ribose 1-phosphate (R02147, EC 2.4.2.1). Catalysed by purine-nucleoside phosphorylase: 113207649.
3) Guanine => Xanthine. Guanine + H2O <=> Xanthine + Ammonia (R01676, EC 3.5.4.3). Catalysed by guanine deaminase: DhpD (113209095).
4) Xanthine => Urate. Reaction R02103 (113208696, ry), as in step 7 of reaction sequence 2. Alternatively: Reaction R02107 (113208696, ry), as in step 7 of reaction sequence 2.

Reaction sequence 6
1) ADP => dADP. dADP + Thioredoxin disulfide + H2O <=> Thioredoxin + ADP (R02017, EC 1.17.4.1). Catalysed by ribonucleoside-diphosphate reductase subunit M1: RnrL (113213618).
2) dADP <=> dATP. ATP + dADP <=> ADP + dATP (R01137, EC 2.7.4.6). Catalysed by nucleoside-diphosphate kinase: awd, nmdyn-D7, nmdyn-D6.
3) New starting compound: GDP => dGDP. dGDP + Thioredoxin disulfide + H2O <=> GDP + Thioredoxin (R02019, EC 1.17.4.1). Catalysed by ribonucleoside-diphosphate reductase subunit M1: RnrL.
4) dGDP <=> dGTP. ATP + dGDP <=> ADP + dGTP (R01857, EC 2.7.4.6). Catalysed by nucleoside-diphosphate kinase: awd, nmdyn-D7, nmdyn-D6.
5) New starting compound: CDP => dCDP. dCDP + Thioredoxin disulfide + H2O <=> Thioredoxin + CDP (R02024, EC 1.17.4.1). Catalysed by ribonucleoside-diphosphate reductase subunit M1: RnrL.
6) dCDP => dCTP. ATP + dCDP <=> ADP + dCTP (R02326, EC 2.7.4.6). Catalysed by nucleoside-diphosphate kinase: awd, nmdyn-D7, nmdyn-D6.
7) New starting compound: UDP => dUDP. dUDP + Thioredoxin disulfide + H2O <=> Thioredoxin + UDP (R02018, EC 1.17.4.1). Catalysed by ribonucleoside-diphosphate reductase subunit M1: RnrL.
8) dUDP => dUTP. ATP + dUDP <=> ADP + dUTP (R02331, EC 2.7.4.6). Catalysed by nucleoside-diphosphate kinase: awd, nmdyn-D7, nmdyn-D6.

Further reactions
- Urate => 5-Hydroxyisourate. Urate + Oxygen + H2O <=> 5-Hydroxyisourate + Hydrogen peroxide (R02106, EC 1.7.3.3). Catalysed by urate oxidase: 113214317, 113216932.
- 5-Hydroxy-2-oxo-4-ureido-2,5-dihydro-1H-imidazole-5-carboxylate => (S)-Allantoin. 5-Hydroxy-2-oxo-4-ureido-2,5-dihydro-1H-imidazole-5-carboxylate <=> (S)-Allantoin + CO2 (R06604, EC 4.1.1.97). Catalysed by 2-oxo-4-hydroxy-4-carboxy-5-ureidoimidazoline decarboxylase: 113203292.
- D-Ribose 5-phosphate => 5-Phospho-alpha-D-ribose 1-diphosphate. ATP + D-Ribose 5-phosphate <=> AMP + 5-Phospho-alpha-D-ribose 1-diphosphate (R01049, EC 2.7.6.1). Catalysed by ribose-phosphate pyrophosphokinase: Prps (113209888).
- 1-(5'-Phosphoribosyl)-5-amino-4-imidazolecarboxamide <=> 5-Amino-4-imidazolecarboxyamide. 1-(5'-Phosphoribosyl)-5-amino-4-imidazolecarboxamide + Diphosphate <=> 5-Amino-4-imidazolecarboxyamide + 5-Phospho-alpha-D-ribose 1-diphosphate (R04378, EC 2.4.2.7). Catalysed by adenine phosphoribosyltransferase: Aprt (113213543).
- Adenine <=> Deoxyadenosine. Deoxyadenosine + Orthophosphate <=> Adenine + 2-Deoxy-D-ribose 1-phosphate (R02557, EC 2.4.2.1). Catalysed by purine-nucleoside phosphorylase: 113207649.
- dAMP <=> dADP. ATP + dAMP <=> ADP + dADP (R01547, EC 2.7.4.3). Catalysed by adenylate kinase: Ak2, 113206801, 113202702; adenylate kinase: Ak6.
- dAMP <=> Deoxyadenosine. dAMP + H2O <=> Deoxyadenosine + Orthophosphate (R02088, EC 3.1.3.5, 3.1.3.89). Catalysed by 5'-nucleotidase: 113213248, Nt5b; 5'-deoxynucleotidase: 113202125; 5'-nucleotidase: 113214627, 113210959.
- Deoxyadenosine => Deoxyinosine. Deoxyadenosine + H2O <=> Deoxyinosine + Ammonia (R02556, EC 3.5.4.4). Catalysed by adenosine deaminase CECR1: 113209825.
- Deoxyinosine <=> Hypoxanthine. Deoxyinosine + Orthophosphate <=> Hypoxanthine + 2-Deoxy-D-ribose 1-phosphate (R02748, EC 2.4.2.1). Catalysed by purine-nucleoside phosphorylase: 113207649.
- Adenine => 8-Hydroxyadenine. Adenine + NAD+ + H2O <=> 8-Hydroxyadenine + NADH + H+ (R12987, EC 1.17.1.4). Catalysed by xanthine dehydrogenase/oxidase: 113208696, ry.
- 8-Hydroxyadenine => 2,8-Dihydroxyadenine. 8-Hydroxyadenine + NAD+ + H2O <=> 2,8-Dihydroxyadenine + NADH + H+ (R12988, EC 1.17.1.4). Catalysed by xanthine dehydrogenase/oxidase: 113208696, ry.
- 8-Hydroxyadenine => 2,8-Dihydroxyadenine. 8-Hydroxyadenine + H2O + Oxygen <=> 2,8-Dihydroxyadenine + Hydrogen peroxide (R12990, EC 1.17.3.2). Catalysed by xanthine dehydrogenase/oxidase: 113208696, ry.
- Adenine => 8-Hydroxyadenine. Adenine + H2O + Oxygen <=> 8-Hydroxyadenine + Hydrogen peroxide (R12989, EC 1.17.3.2). Catalysed by xanthine dehydrogenase/oxidase: 113208696, ry.
- AMP <=> Adenine. AMP + Diphosphate <=> Adenine + 5-Phospho-alpha-D-ribose 1-diphosphate (R00190, EC 2.4.2.7). Catalysed by adenine phosphoribosyltransferase: Aprt.
- Adenosine <=> AMP. ATP + Adenosine <=> ADP + AMP (R00185, EC 2.7.1.20). Catalysed by adenosine kinase: 113217536, Adk2 (113208225).
- Adenosine <=> Adenine. Adenosine + Orthophosphate <=> Adenine + alpha-D-Ribose 1-phosphate (R01561, EC 2.4.2.1). Catalysed by purine-nucleoside phosphorylase: 113207649.
- Xanthosine 5'-phosphate => Xanthosine. Xanthosine 5'-phosphate + H2O <=> Xanthosine + Orthophosphate (R02719, EC 3.1.3.5). Catalysed by 5'-nucleotidase: 113213248, Nt5b; 5'-nucleotidase: 113214627, 113210959.
- Xanthosine <=> Xanthine. Xanthosine + Orthophosphate <=> Xanthine + alpha-D-Ribose 1-phosphate (R02297, EC 2.4.2.1). Catalysed by purine-nucleoside phosphorylase: 113207649.
- ADP => AMP. ADP + H2O <=> AMP + Orthophosphate (R00122, EC 3.6.1.5). Catalysed by apyrase: 113209845.
- P1,P4-Bis(5'-adenosyl)tetraphosphate => ATP. P1,P4-Bis(5'-adenosyl)tetraphosphate + H2O <=> ATP + AMP (R00184, EC 3.6.1.17). Catalysed by bis(5'-nucleosidyl)-tetraphosphatase: Apf (113209989).
- ATP => ADP. ATP + H2O <=> ADP + Orthophosphate (R00086, EC 3.6.1.15, 3.6.1.5). Catalysed by apyrase: 113209845; nucleoside-triphosphatase: 113202378.
- ATP => 3',5'-Cyclic AMP. ATP <=> 3',5'-Cyclic AMP + Diphosphate (R00089, EC 4.6.1.1). Catalysed by adenylate cyclase 1: rut (113210518); adenylate cyclase 3: 113214623; adenylate cyclase 8: 113211545; adenylate cyclase 9: 113214351.
- 3',5'-Cyclic AMP => AMP. 3',5'-Cyclic AMP + H2O <=> AMP (R00191, EC 3.1.4.17, 3.1.4.53). Catalysed by cAMP-specific phosphodiesterase 4: dnc (113203007); dual 3',5'-cyclic-AMP and -GMP phosphodiesterase 11: Pde11 (113215402); calcium/calmodulin-dependent 3',5'-cyclic nucleotide phosphodiesterase: 113214551; cGMP-dependent 3',5'-cyclic phosphodiesterase: 113214538; high affinity cAMP-specific 3',5'-cyclic phosphodiesterase 7: 113204894; cAMP and cAMP-inhibited cGMP 3',5'-cyclic phosphodiesterase 10: 113202956.
- GMP => IMP. IMP + Ammonia + NADP+ <=> GMP + NADPH + H+ (R01134, EC 1.7.1.7). Catalysed by GMP reductase: 113204223.
- GDP => GMP. GDP + H2O <=> GMP + Orthophosphate (R00328, EC 3.6.1.5, 3.6.1.6). Catalysed by apyrase: 113209845; ectonucleoside triphosphate diphosphohydrolase 5/6: 113203849; soluble calcium-activated nucleotidase 1: 113209190.
- dGMP <=> Deoxyguanosine. dGMP + H2O <=> Deoxyguanosine + Orthophosphate (R01968, EC 3.1.3.5, 3.1.3.89). Catalysed by 5'-nucleotidase: 113213248, Nt5b; 5'-deoxynucleotidase: 113202125; 5'-nucleotidase: 113214627, 113210959.
- dGMP <=> dGDP. ATP + dGMP <=> ADP + dGDP (R02090, EC 2.7.4.8). Catalysed by guanylate kinase: 113207031.
- N6-Succino-2-amino-2'-deoxyadenylate => dZMP. N6-Succino-2-amino-2'-deoxyadenylate <=> dZMP + Fumarate (R12851, EC 4.3.2.2). Catalysed by adenylosuccinate lyase: Adsl.
- dZMP => dZDP. dZMP + ATP <=> dZDP + ADP (R12852, EC 2.7.4.8). Catalysed by guanylate kinase: 113207031.
- dZDP => dZTP. dZDP + ATP <=> dZTP + ADP (R12853, EC 2.7.4.6). Catalysed by nucleoside-diphosphate kinase: awd, nmdyn-D7, nmdyn-D6.
- Deoxyguanosine <=> Guanine. Deoxyguanosine + Orthophosphate <=> Guanine + 2-Deoxy-D-ribose 1-phosphate (R01969, EC 2.4.2.1). Catalysed by purine-nucleoside phosphorylase: 113207649.
- GTP => GDP. GTP + H2O <=> GDP + Orthophosphate (R00335, EC 3.6.1.5). Catalysed by apyrase: 113209845.
- Guanosine 3'-diphosphate 5'-triphosphate <=> Guanosine 3',5'-bis(diphosphate). Guanosine 3'-diphosphate 5'-triphosphate + H2O <=> Guanosine 3',5'-bis(diphosphate) + Orthophosphate (R03409, EC 3.6.1.11). Catalysed by exopolyphosphatase: pn (113207003).
- Guanosine 3',5'-bis(diphosphate) <=> GDP. Guanosine 3',5'-bis(diphosphate) + H2O <=> GDP + Diphosphate (R00336, EC 3.1.7.2). Catalysed by guanosine-3',5'-bis(diphosphate) 3'-pyrophosphohydrolase: Mesh1 (113205341).
- GTP => 3',5'-Cyclic GMP. GTP <=> 3',5'-Cyclic GMP + Diphosphate (R00434, EC 4.6.1.1, 4.6.1.2). Catalysed by guanylate cyclase, other: 113205767, 113214522, 113203347, Gyc88E (113210213); adenylate cyclase 1: rut; adenylate cyclase 3: 113214623; adenylate cyclase 8: 113211545; adenylate cyclase 9: 113214351; guanylate cyclase soluble subunit alpha: Gycalpha99B (113205903); guanylate cyclase soluble subunit beta: Gycbeta100B (113214832); guanylate cyclase 2F: 113207894; atrial natriuretic peptide receptor 1: 113209780; atrial natriuretic peptide receptor 2: 113210109.
- 3',5'-Cyclic GMP => GMP. 3',5'-Cyclic GMP + H2O <=> GMP (R01234, EC 3.1.4.17, 3.1.4.35). Catalysed by dual 3',5'-cyclic-AMP and -GMP phosphodiesterase 11: Pde11; calcium/calmodulin-dependent 3',5'-cyclic nucleotide phosphodiesterase: 113214551; retinal rod rhodopsin-sensitive cGMP 3',5'-cyclic phosphodiesterase subunit delta: PrBP (113205212), 113217983; high affinity cGMP-specific 3',5'-cyclic phosphodiesterase 9: 113206289; cGMP-specific 3',5'-cyclic phosphodiesterase, invertebrate: 113202400; cGMP-dependent 3',5'-cyclic phosphodiesterase: 113214538; cAMP and cAMP-inhibited cGMP 3',5'-cyclic phosphodiesterase 10: 113202956.
- GTP => P1,P4-Bis(5'-guanosyl) tetraphosphate. P1,P4-Bis(5'-guanosyl) tetraphosphate + H2O <=> GTP + GMP (R01232, EC 3.6.1.17). Catalysed by bis(5'-nucleosidyl)-tetraphosphatase: Apf.
- ITP => IDP. ITP + H2O <=> IDP + Orthophosphate (R00719, EC 3.6.1.5). Catalysed by apyrase: 113209845.
- IDP <=> ITP. ATP + IDP <=> ADP + ITP (R00722, EC 2.7.4.6). Catalysed by nucleoside-diphosphate kinase: awd, nmdyn-D7, nmdyn-D6.
- IDP => IMP. IDP + H2O <=> IMP + Orthophosphate (R00961, EC 3.6.1.5, 3.6.1.6). Catalysed by apyrase: 113209845; ectonucleoside triphosphate diphosphohydrolase 5/6: 113203849; soluble calcium-activated nucleotidase 1: 113209190.
- ADP-ribose => D-Ribose 5-phosphate. ADP-ribose + H2O <=> AMP + D-Ribose 5-phosphate (R01054, EC 3.6.1.13). Catalysed by ADP-ribose diphosphatase / 8-oxo-dGDP phosphatase / ADP-D-ribose pyrophosphorylase: 113206125.
- alpha-D-Ribose 1-phosphate <=> D-Ribose 5-phosphate (R01057, EC 5.4.2.2, 5.4.2.7). Catalysed by phosphoglucomutase: Pgm1 (113216737); phosphoglucomutase / phosphopentomutase: Pgm2a (113202846).
- P1,P4-Bis(5'-xanthosyl) tetraphosphate => XTP. P1,P4-Bis(5'-xanthosyl) tetraphosphate + H2O <=> XTP + Xanthosine 5'-phosphate (R02805, EC 3.6.1.17). Catalysed by bis(5'-nucleosidyl)-tetraphosphatase: Apf.
- dIDP <=> dITP. ATP + dIDP <=> ADP + dITP (R03530, EC 2.7.4.6). Catalysed by nucleoside-diphosphate kinase: awd, nmdyn-D7, nmdyn-D6.
- Sulfate => Adenylyl sulfate. ATP + Sulfate <=> Diphosphate + Adenylyl sulfate (R00529, EC 2.7.7.4). Catalysed by 3'-phosphoadenosine 5'-phosphosulfate synthase: Papss (113217648).
- Adenylyl sulfate => 3'-Phosphoadenylyl sulfate. ATP + Adenylyl sulfate <=> ADP + 3'-Phosphoadenylyl sulfate (R00509, EC 2.7.1.25). Catalysed by 3'-phosphoadenosine 5'-phosphosulfate synthase: Papss.

Compounds on the reference map, across all species
ATP; ADP; CO2; Ammonia; AMP; GDP; Glycine; DNA; GTP; RNA; Glyoxylate; 3'-Phosphoadenylyl sulfate; Adenosine 3',5'-bisphosphate; Sulfate; L-Glutamine; ITP; Urea; IDP; D-Ribose 5-phosphate; 5-Phospho-alpha-D-ribose 1-diphosphate; IMP; dATP; GMP; Adenine; Carbamoyl phosphate; dADP; Oxalate; Adenosine; Adenylyl sulfate; Guanine; Hypoxanthine; dGTP; HCO3-; Inosine; ADP-ribose; Deoxyguanosine; dAMP; dGDP; dGMP; Urate; Xanthine; Guanosine; Allantoate; Deoxyadenosine; 3',5'-Cyclic AMP; (S)-Ureidoglycolate; alpha-D-Ribose 1-phosphate; Xanthosine 5'-phosphate; XTP; Oxalureate; 3',5'-Cyclic GMP; Guanosine 3',5'-bis(diphosphate); P1,P4-Bis(5'-adenosyl)tetraphosphate; P1,P4-Bis(5'-guanosyl) tetraphosphate; dIDP; dITP; 3'-AMP; Oxamate; Xanthosine; (S)-Ureidoglycine; (R)(-)-Allantoin; (S)-Allantoin; 2',3'-Cyclic AMP; N-Formiminoglycine; 5-Phosphoribosylamine; Aminoimidazole ribotide; Adenosine tetraphosphate; Inosine 5'-tetraphosphate; N6-(1,2-Dicarboxyethyl)-AMP; 5'-Phosphoribosylglycinamide; 5-Amino-4-imidazolecarboxyamide; 5'-Phosphoribosyl-N-formylglycinamide; P1,P4-Bis(5'-xanthosyl) tetraphosphate; Guanosine 3'-diphosphate 5'-triphosphate; 2-(Formamido)-N1-(5'-phosphoribosyl)acetamidine; 1-(5'-Phosphoribosyl)-5-amino-4-imidazolecarboxamide; 1-(5'-Phosphoribosyl)-5-formamido-4-imidazolecarboxamide; 1-(5-Phospho-D-ribosyl)-5-amino-4-imidazolecarboxylate; 1-(5'-Phosphoribosyl)-5-amino-4-(N-succinocarboxamide)-imidazole; 5-Aminoimidazole; Deoxyinosine; Urate-3-ribonucleoside; 5-Ureido-4-imidazole carboxylate; 5-Amino-4-imidazole carboxylate; Acetyl adenylate; Guanosine 3'-phosphate; 2',3'-Cyclic GMP; Imidazolone; 2'-Deoxyinosine 5'-phosphate; P1,P3-Bis(5'-adenosyl) triphosphate; 5'-Benzoylphosphoadenosine; 5'-Butyrylphosphoinosine; 5-Hydroxyisourate; 5-Hydroxy-2-oxo-4-ureido-2,5-dihydro-1H-imidazole-5-carboxylate; 5-Carboxyamino-1-(5-phospho-D-ribosyl)imidazole; N6-Succino-2-amino-2'-deoxyadenylate; dZMP; dZDP; dZTP; 8-Hydroxyadenine; 2,8-Dihydroxyadenine

This pathway is Purine metabolism - Frankliniella occidentalis (western flower thrips).
KEGG pathway foc00230
Class: Metabolism > Nucleotide metabolism

Modules complete in this genome
- De novo purine biosynthesis, PRPP + glutamine => IMP (M00048)
- Adenine ribonucleotide biosynthesis, IMP => ADP,ATP (M00049)
- Guanine ribonucleotide biosynthesis, IMP => GDP,GTP (M00050)
- PRPP biosynthesis, ribose-5P => PRPP (M00005)
- Guanine ribonucleotide degradation, GMP => Urate (M00959)
- Adenine ribonucleotide degradation, AMP => Urate (M00958)

Related pathways
- Pentose phosphate pathway; Arginine biosynthesis; Alanine, aspartate and glutamate metabolism; Glycine, serine and threonine metabolism; Histidine metabolism; Glyoxylate and dicarboxylate metabolism; Thiamine metabolism; Riboflavin metabolism; Folate biosynthesis
